# Protein biosynthesis > translation initiation > Pre-Initiation Complex (PIC) module > eIF1 PIC assembly factor activity > assembly factor (eIF1A)

Organism: Cucumis sativus L.
Source: MapMan bin assignment (PLAZA 5.0)

Genes assigned to this bin (2):
- CsaV3_2G015740
- CsaV3_7G003030

Identifier: 17.4.1.1.2
Parent bin: Protein biosynthesis > translation initiation > Pre-Initiation Complex (PIC) module > eIF1 PIC assembly factor activity
